Glycine biosynthesis in Planobispora rosea

Class: Amino-acid biosynthesis. Proteins placed by automatic annotation (unreviewed entries).

Sub-pathway: glycine from L-serine
Step 1 of 1: glycine hydroxymethyltransferase (EC 2.1.2.1). Genes: glyA (Pro02_14580, A0A8J3RYQ3), glyA (Pro02_24010, A0A8J3RZ36)
  (6R)-5,10-methylene-5,6,7,8-tetrahydrofolate + glycine + H2O = (6S)-5,6,7,8-tetrahydrofolate + L-serine [RHEA:15481]
